Biotin metabolism - Limosilactobacillus portuensis
KEGG pathway lpor00780
Organism: Limosilactobacillus portuensis (Prokaryotes > Bacteria > Bacilli > Limosilactobacillus)
Genes are placed on KEGG's reference pathway by orthology. The organism may not use every step.
Class: Metabolism > Metabolism of cofactors and vitamins

Biotin (vitamin H or vitamin B7) is the essential cofactor of biotin-dependent carboxylases, such as pyruvate carboxylase and acetyl-CoA carboxylase. Mammals cannot synthesize biotin, while in bacteria, fungi, and plants it is synthesized from pimelate thioester through different pathways. In E. coli and many organisms, pimelate thioester is derived from malonyl-ACP. The pathway starts with the methylation to malonyl-ACP methyl ester, followed by the fatty acid chain elongation cycle to form pimeloyl-ACP methyl ester, which is then demethylated to form pimeloyl-ACP. Pimeloyl-ACP is converted to biotin through the final four steps in the biotin bicyclic ring assembly, which are conserved among biotin-producing organisms. In B. subtilis, biotin is derived from pimeloyl-ACP formed by oxidative cleavage of long-chain acyl-ACPs. Some bacteria synthesize biotin from pimeloyl-CoA derived from pimelate. Biotin is covalently attached to biotin-dependent carboxylase by biotin protein ligase, also known as holocarboxylase synthase in mammals, to form an active holocarboxylase. After degradation of the biotinylated carboxylase into biocytin, it is further degraded by biotinidase to release free biotin, which is recycled in holocarboxylase synthesis. Biotin is catabolized by beta-oxidation of the valeric acid side chain or oxidation of sulfur in the heterocyclic ring.

Pimeloyl-ACP biosynthesis, BioC-BioH pathway, malonyl-ACP => pimeloyl-ACP (module M00572, partly present):
(1) Malonyl-[acyl-carrier protein] => Malonyl-[acp] methyl ester. Reaction R09543. No gene is listed for this step.
(2) Malonyl-[acp] methyl ester => 3-Ketoglutaryl-[acp] methyl ester. Malonyl-[acp] methyl ester + Malonyl-[acyl-carrier protein] <=> 3-Ketoglutaryl-[acp] methyl ester + CO2 + Acyl-carrier protein (R10115, EC 2.3.1.179). Catalysed by 3-oxoacyl-[acyl-carrier-protein] synthase II: fabF (PRK60_09990).
(3) 3-Ketoglutaryl-[acp] methyl ester => 3-Hydroxyglutaryl-[acp] methyl ester. 3-Ketoglutaryl-[acp] methyl ester + NADPH + H+ <=> 3-Hydroxyglutaryl-[acp] methyl ester + NADP+ (R10116, EC 1.1.1.100). Catalysed by 3-oxoacyl-[acyl-carrier protein] reductase: PRK60_09985.
(4) 3-Hydroxyglutaryl-[acp] methyl ester => Enoylglutaryl-[acp] methyl ester. 3-Hydroxyglutaryl-[acp] methyl ester <=> Enoylglutaryl-[acp] methyl ester + H2O (R10117, EC 4.2.1.59). Catalysed by 3-hydroxyacyl-[acyl-carrier-protein] dehydratase: fabZ (PRK60_09960), fabZ (PRK60_10000).
(5) Enoylglutaryl-[acp] methyl ester => Glutaryl-[acp] methyl ester. Enoylglutaryl-[acp] methyl ester + NADPH + H+ <=> Glutaryl-[acp] methyl ester + NADP+ (R10118, EC 1.3.1.10). Catalysed by enoyl-[acyl-carrier protein] reductase I: fabI (PRK60_10020).
(6) Glutaryl-[acp] methyl ester => 3-Ketopimeloyl-[acp] methyl ester. Glutaryl-[acp] methyl ester + Malonyl-[acyl-carrier protein] <=> 3-Ketopimeloyl-[acp] methyl ester + CO2 + Acyl-carrier protein (R10119, EC 2.3.1.179). Catalysed by 3-oxoacyl-[acyl-carrier-protein] synthase II: fabF.
(7) 3-Ketopimeloyl-[acp] methyl ester => 3-Hydroxypimeloyl-[acp] methyl ester. 3-Ketopimeloyl-[acp] methyl ester + NADPH + H+ <=> 3-Hydroxypimeloyl-[acp] methyl ester + NADP+ (R10120, EC 1.1.1.100). Catalysed by 3-oxoacyl-[acyl-carrier protein] reductase: PRK60_09985.
(8) 3-Hydroxypimeloyl-[acp] methyl ester => Enoylpimeloyl-[acp] methyl ester. 3-Hydroxypimeloyl-[acp] methyl ester <=> Enoylpimeloyl-[acp] methyl ester + H2O (R10121, EC 4.2.1.59). Catalysed by 3-hydroxyacyl-[acyl-carrier-protein] dehydratase: fabZ.
(9) Enoylpimeloyl-[acp] methyl ester => Pimeloyl-[acyl-carrier protein] methyl ester. Enoylpimeloyl-[acp] methyl ester + NADPH + H+ <=> Pimeloyl-[acyl-carrier protein] methyl ester + NADP+ (R10122, EC 1.3.1.10). Catalysed by enoyl-[acyl-carrier protein] reductase I: fabI.
(10) Pimeloyl-[acyl-carrier protein] methyl ester => Pimeloyl-[acyl-carrier protein]. Reaction R09725. No gene is listed for this step.

Further reactions:
Biotin => Biotinyl-5'-AMP. ATP + Biotin <=> Diphosphate + Biotinyl-5'-AMP (R01074, EC 6.3.4.15). Catalysed by BirA family transcriptional regulator, biotin operon repressor / biotin---[acetyl-CoA-carboxylase] ligase: PRK60_10025.
Biotinyl-5'-AMP => Holo-[carboxylase]. Biotinyl-5'-AMP + Apo-[carboxylase] <=> AMP + Holo-[carboxylase] (R05145, EC 6.3.4.15). Catalysed by BirA family transcriptional regulator, biotin operon repressor / biotin---[acetyl-CoA-carboxylase] ligase: PRK60_10025.
